EMBL GEMs Spiroplasma diminutum CUAS 1: Nucleotide Salvage Pathway
Organism: Spiroplasma diminutum CUAS 1
58 reactions and 24 genes.
The model file names no subsystems; reactions are grouped by the subsystem or pathway that their identifiers have in BiGG, VMH, KEGG or MetaCyc, so a group may be only a fragment of its pathway.

1. Adenylate kinase (ADK1), EC 2.7.4.3
   AMP + ATP <-> 2 ADP  (cytosol)
   Genes: WP_020836694.1

2. Adentylate kinase (GTP) (ADK3), EC 2.7.4.4
   AMP + GTP <-> ADP + GDP  (cytosol)
   Genes: WP_020836694.1

3. Adenosine kinase (ADNK1), EC 2.7.1.74
   Adenosine + ATP -> ADP + AMP + H+  (cytosol)
   Genes: WP_020836174.1 or WP_020836694.1

4. ATP amine hydrolysis (spontaneous) (ATPHs), EC 3.5.4.18
   ATP + H+ + H2O -> ITP + Ammonium  (cytosol)
   Genes: none (spontaneous)

5. Adentylate kinase (ITP) (ADK4)
   AMP + ITP <-> ADP + IDP  (cytosol)
   Genes: WP_020836694.1

6. Nucleoside-triphosphatase (ITP) (NTP10), EC 3.6.1.5
   H2O + ITP -> H+ + IDP + Phosphate  (cytosol)
   Genes: WP_020836622.1

7. Nucleoside triphosphate pyrophosphorylase (itp) (NTPP9), EC 3.6.1.8
   H2O + ITP -> H+ + IMP + Diphosphate  (cytosol)
   Genes: WP_020836281.1

8. CMP nucleosidase (CMPN), EC 3.2.2.10
   CMP + H2O -> Cytosine + Alpha-D-Ribose 5-phosphate  (cytosol)

9. Cytidine deaminase (CYTD), EC 3.5.4.5
   Cytidine + H+ + H2O -> Ammonium + Uridine  (cytosol)
   Genes: WP_020836527.1

10. Pyrimidine-nucleoside phosphorylase (uracil) (PYNP2r), EC 2.4.2.3
   Phosphate + Uridine <-> Alpha-D-Ribose 1-phosphate + Uracil  (cytosol)
   Genes: WP_020836541.1

11. Purine-nucleoside phosphorylase (Adenosine) (PUNP1), EC 2.4.2.1
   Adenosine + Phosphate <-> Adenine + Alpha-D-Ribose 1-phosphate  (cytosol)
   Genes: WP_084677733.1

12. Adenine phosphoribosyltransferase (ADPT), EC 2.4.2.8
   Adenine + 5-Phospho-alpha-D-ribose 1-diphosphate -> AMP + Diphosphate  (cytosol)
   Genes: WP_020836295.1 or WP_020836767.1

13. Purine-nucleoside phosphorylase (Deoxyadenosine) (PUNP2), EC 2.4.2.1
   Deoxyadenosine + Phosphate <-> 2-Deoxy-D-ribose 1-phosphate + Adenine  (cytosol)
   Genes: WP_084677733.1

14. Deoxyuridine phosphorylase (DURIPP), EC 2.4.2.4
   Deoxyuridine + Phosphate <-> 2-Deoxy-D-ribose 1-phosphate + Uracil  (cytosol)
   Genes: WP_020836541.1 or WP_084677733.1

15. Purine-nucleoside phosphorylase (Deoxyguanosine) (PUNP4), EC 2.4.2.4
   Deoxyguanosine + Phosphate <-> 2-Deoxy-D-ribose 1-phosphate + Guanine  (cytosol)

16. Purine-nucleoside phosphorylase (Deoxyinosine) (PUNP6), EC 2.4.2.4
   Deoxyinosine + Phosphate <-> 2-Deoxy-D-ribose 1-phosphate + Hypoxanthine  (cytosol)

17. Thymidine phosphorylase (TMDPP), EC 2.4.2.4
   Phosphate + Thymidine <-> 2-Deoxy-D-ribose 1-phosphate + Thymine  (cytosol)
   Genes: WP_020836541.1

18. Hypoxanthine phosphoribosyltransferase (Hypoxanthine) (HXPRT), EC 2.4.2.8
   Hypoxanthine + 5-Phospho-alpha-D-ribose 1-diphosphate -> IMP + Diphosphate  (cytosol)
   Genes: WP_020836118.1 or WP_020836747.1 or WP_020836767.1

19. Guanine phosphoribosyltransferase (GUAPRT), EC 2.4.2.8
   Guanine + 5-Phospho-alpha-D-ribose 1-diphosphate -> GMP + Diphosphate  (cytosol)
   Genes: WP_020836118.1 or WP_020836295.1 or WP_020836747.1 or WP_020836767.1

20. Guanylate kinase (GMP:ATP) (GK1), EC 2.7.4.8
   ATP + GMP <-> ADP + GDP  (cytosol)
   Genes: WP_020836628.1

21. Uracil phosphoribosyltransferase (UPPRT), EC 2.4.2.9
   5-Phospho-alpha-D-ribose 1-diphosphate + Uracil -> Diphosphate + UMP  (cytosol)
   Genes: WP_020835985.1

22. UMP kinase (UMPK), EC 2.7.4.4
   ATP + UMP <-> ADP + UDP  (cytosol)
   Genes: WP_020836163.1 or WP_020836190.1

23. Purine-nucleoside phosphorylase (Xanthosine) (PUNP7), EC 2.4.2.1
   Phosphate + Xanthosine <-> Alpha-D-Ribose 1-phosphate + Xanthine  (cytosol)

24. Xanthine phosphoribosyltransferase (XPPT), EC 2.4.2.8
   5-Phospho-alpha-D-ribose 1-diphosphate + Xanthine -> Diphosphate + Xanthosine 5'-phosphate  (cytosol)
   Genes: WP_020836747.1 or WP_020836767.1

25. Uridine kinase  ATPUridine (URIK1), EC 2.7.1.48
   ATP + Uridine -> ADP + H+ + UMP  (cytosol)
   Genes: WP_020836322.1

26. Uridine kinase (GTP:Uridine) (URIK2), EC 2.7.1.48
   GTP + Uridine -> GDP + H+ + UMP  (cytosol)
   Genes: WP_020836322.1

27. ATP:cytidine 5'-phosphotransferase (CYTDK1), EC 2.7.1.48
   ATP + Cytidine -> ADP + CMP + H+  (cytosol)
   Genes: WP_020836322.1

28. Cytidine kinase (GTP) (CYTDK2), EC 2.7.1.48
   Cytidine + GTP -> CMP + GDP + H+  (cytosol)
   Genes: WP_020836322.1

29. Cytidylate kinase (CMP) (CYTK1), EC 2.7.4.25
   ATP + CMP <-> ADP + CDP  (cytosol)
   Genes: WP_020836190.1

30. Ribonucleoside-diphosphate reductase (CDP) (RNDR3), EC 1.17.4.1
   CDP + Reduced thioredoxin -> DCDP + H2O + Oxidized thioredoxin  (cytosol)
   Genes: WP_020836065.1 or (WP_020836038.1 and WP_020836040.1)

31. Cytidylate kinase (dCMP) (CYTK2), EC 2.7.4.25
   ATP + DCMP <-> ADP + DCDP  (cytosol)
   Genes: WP_020836190.1

32. Deoxyadenylate kinase (DADK), EC 2.7.4.3
   ATP + DAMP <-> ADP + DADP  (cytosol)
   Genes: WP_020836694.1

33. Deoxyguanylate kinase (dGMP:ATP) (DGK1), EC 2.7.4.8
   ATP + DGMP <-> ADP + DGDP  (cytosol)
   Genes: WP_020836628.1

34. Nucleoside-diphosphate kinase (ATP:dGDP) (NDPK5), EC 2.7.4.6
   ATP + DGDP <-> ADP + DGTP  (cytosol)

35. Deoxyuridine kinase (ATP:Deoxyuridine) (DURIK1), EC 2.7.1.21
   ATP + Deoxyuridine -> ADP + DUMP + H+  (cytosol)
   Genes: WP_084677758.1

36. Thymidylate synthase (TMDS), EC 2.1.1.45
   DUMP + 5,10-Methylenetetrahydrofolate -> 7,8-Dihydrofolate + DTMP  (cytosol)
   Genes: WP_020836544.1

37. DTMP kinase (DTMPK), EC 2.7.4.9
   ATP + DTMP <-> ADP + DTDP  (cytosol)
   Genes: WP_020835946.1

38. Nucleoside-diphosphate kinase (ATP:dTDP) (NDPK4), EC 2.7.4.6
   ATP + DTDP <-> ADP + DTTP  (cytosol)

39. Uridylate kinase (dUMP) (URIDK2r), EC 2.7.4.9
   ATP + DUMP <-> ADP + DUDP  (cytosol)
   Genes: WP_020835946.1 or WP_020836163.1 or WP_020836190.1

40. Nucleoside-diphosphate kinase (ATP:dUDP) (NDPK6), EC 2.7.4.6
   ATP + DUDP <-> ADP + DUTP  (cytosol)

41. GTP amine hydrolysis (spontaneous) (GTPHs)
   GTP + H+ + H2O -> Ammonium + XTP  (cytosol)
   Genes: none (spontaneous)

42. Nucleoside triphosphate pyrophosphorylase (xtp) (NTPP11), EC 3.6.1.66
   H2O + XTP -> H+ + Diphosphate + Xanthosine 5'-phosphate  (cytosol)
   Genes: WP_020836281.1

43. Nucleoside-diphosphate kinase (ATP:UDP) (NDPK2), EC 2.7.4.6
   ATP + UDP <-> ADP + UTP  (cytosol)

44. Ribonucleoside triphosphate reductase  UTP (RNTR4), EC 1.17.4.2
   Reduced thioredoxin + UTP -> DUTP + H2O + Oxidized thioredoxin  (cytosol)
   Genes: WP_020836065.1 or WP_020836423.1

45. Nicotinate-nucleotide adenylyltransferase (NNATr), EC 2.7.7.18
   ATP + H+ + Nicotinate D-ribonucleotide <-> Deamino-NAD+ + Diphosphate  (cytosol)
   Genes: WP_020836502.1

46. 5'-nucleotidase (dGMP) (NTD8), EC 3.1.3.89
   DGMP + H2O -> Deoxyguanosine + Phosphate  (cytosol)

47. Nucleoside-triphosphatase (GTP) (NTP3), EC 3.6.5.6
   GTP + H2O -> GDP + H+ + Phosphate  (cytosol)
   Genes: WP_020836281.1 or WP_020836622.1

48. Nucleoside-triphosphatase (CTP) (NTP5), EC 3.6.1.5
   CTP + H2O -> CDP + H+ + Phosphate  (cytosol)
   Genes: WP_020836281.1 or WP_020836622.1

49. Ribonucleoside-diphosphate reductase (ADP) (RNDR1), EC 1.17.4.1
   ADP + Reduced thioredoxin -> DADP + H2O + Oxidized thioredoxin  (cytosol)
   Genes: WP_020836065.1

50. Ribonucleoside-diphosphate reductase (GDP) (RNDR2), EC 1.17.4.1
   GDP + Reduced thioredoxin -> DGDP + H2O + Oxidized thioredoxin  (cytosol)
   Genes: WP_020836065.1 or (WP_020836038.1 and WP_020836040.1)

51. Ribonucleoside-diphosphate reductase (UDP) (RNDR4), EC 1.17.4.1
   Reduced thioredoxin + UDP -> DUDP + H2O + Oxidized thioredoxin  (cytosol)
   Genes: WP_020836065.1

52. Ribonucleoside triphosphate reductase  ATP (RNTR1), EC 1.17.4.2
   ATP + Reduced thioredoxin -> DATP + H2O + Oxidized thioredoxin  (cytosol)
   Genes: WP_020836065.1 or WP_020836423.1

53. DATP amine hydrolysis (spontaneous) (DATPHs)
   DATP + H+ + H2O -> DITP + Ammonium  (cytosol)
   Genes: none (spontaneous)

54. Nucleoside triphosphate pyrophosphorylase (ditp) (NTPP10), EC 3.6.1.66
   DITP + H2O -> DIMP + H+ + Diphosphate  (cytosol)
   Genes: WP_020836281.1

55. 5'-nucleotidase (dIMP) (NTD12)
   DIMP + H2O -> Deoxyinosine + Phosphate  (cytosol)

56. Ribonucleoside triphosphate reductase  GTP (RNTR2), EC 1.17.4.2
   GTP + Reduced thioredoxin -> DGTP + H2O + Oxidized thioredoxin  (cytosol)
   Genes: WP_020836065.1 or WP_020836423.1

57. Ribonucleoside triphosphate reductase  CTP (RNTR3), EC 1.17.4.2
   CTP + Reduced thioredoxin -> DCTP + H2O + Oxidized thioredoxin  (cytosol)
   Genes: WP_020836065.1 or WP_020836423.1

58. Thymidine kinase (ATP:thymidine) (TMDK1), EC 2.7.1.21
   ATP + Thymidine -> ADP + DTMP + H+  (cytosol)
   Genes: WP_084677758.1